YTHDF1: predicted functional interactions
Reactome functional interaction network. Organism: Homo sapiens.

- YTHDF1 has a predicted functional interaction (classifier score) with AGO2 (0.91), YTHDF2 (0.90).